Pathway: Protein export - Naumovozyma dairenensis
KEGG pathway ndi03060
Organism: Naumovozyma dairenensis (Eukaryotes > Fungi > Ascomycetes > Saccharomycetes)
The steps and any description are KEGG's general ones. This genome's genes are matched to them by orthology.
Class: Genetic Information Processing > Folding, sorting and degradation

The protein export is the active transport of proteins from the cytoplasm to the exterior of the cell, or to the periplasmic compartment in Gram-negative bacteria. The sec dependent pathway is the general protein export system that transports newly synthesized proteins into or across the cell membrane. The translocation channel is formed from a conserved trimeric membrane protein complex, called the Sec61/SecY complex. The twin-arginine translocation (Tat) pathway is another protein transport system that transports folded proteins in bacteria, archaea, and chloroplasts. Many Tat systems comprise three functionally different membrane proteins, TatA, TatB, and TatC, but TatA and TatE seem to have overlapping functions, with TatA having by far the more important role.

Genes:
- NDAI0C05980 (NDAI_0C05980): hypothetical protein [K03217]
- NDAI0A08170 (NDAI_0A08170): hypothetical protein [K03106; EC 3.6.5.4]
- NDAI0B04900 (NDAI_0B04900): hypothetical protein [K10956]
- NDAI0J02130 (NDAI_0J02130): hypothetical protein [K10956]
- NDAI0A01790 (NDAI_0A01790): hypothetical protein [K09481]
- NDAI0E04720 (NDAI_0E04720): hypothetical protein [K09481]
- NDAI0F02900 (NDAI_0F02900): hypothetical protein [K07342]
- NDAI0E02660 (NDAI_0E02660): hypothetical protein [K12275]
- NDAI0K01230 (NDAI_0K01230): hypothetical protein [K09540]
- NDAI0C02310 (NDAI_0C02310): hypothetical protein [K09490; EC 5.6.1.10]
- NDAI0B03150 (NDAI_0B03150): hypothetical protein [K03104]
- NDAI0F01590 (NDAI_0F01590): hypothetical protein [K03108]
- NDAI0F01290 (NDAI_0F01290): hypothetical protein [K03107]
- NDAI0E00380 (NDAI_0E00380): hypothetical protein [K03105]
- NDAI0C04030 (NDAI_0C04030): hypothetical protein [K13431]
- NDAI0C03870 (NDAI_0C03870): hypothetical protein [K12272]
- NDAI0B03200 (NDAI_0B03200): hypothetical protein [K01551; EC 7.3.2.7, 7.3.-.-]
- NDAI0K02820 (NDAI_0K02820): hypothetical protein [K23387]
- NDAI0G04060 (NDAI_0G04060): hypothetical protein [K23388]
- NDAI0D00810 (NDAI_0D00810): hypothetical protein [K16365]
- NDAI0I02240 (NDAI_0I02240): hypothetical protein [K16365]
- NDAI0D03630 (NDAI_0D03630): hypothetical protein [K22384]
- NDAI0A03080 (NDAI_0A03080): hypothetical protein [K22386]
- NDAI0B05480 (NDAI_0B05480): hypothetical protein [K27163]
- NDAI0C06510 (NDAI_0C06510): hypothetical protein [K27164]
- NDAI0A05170 (NDAI_0A05170): hypothetical protein [K27165]
- NDAI0A07870 (NDAI_0A07870): hypothetical protein [K27165]
- NDAI0C03010 (NDAI_0C03010): hypothetical protein [K12946; EC 3.4.-.-]
- NDAI0G01740 (NDAI_0G01740): hypothetical protein [K12948; EC 3.4.-.-]
- NDAI0C00280 (NDAI_0C00280): hypothetical protein [K13280; EC 3.4.21.89]
- NDAI0H03070 (NDAI_0H03070): hypothetical protein [K09647; EC 3.4.21.-]
- NDAI0B01360 (NDAI_0B01360): hypothetical protein [K09648; EC 3.4.21.-]
